Solute transport > carrier-mediated transport > DMT superfamily > NST-TPT group > phosphometabolite transporter (KVAG)
Calamus simplicifolius, MapMan bin assignment (PLAZA 5.0)

Identifier: 24.2.1.1.2
Parent bin: Solute transport > carrier-mediated transport > DMT superfamily > NST-TPT group

Genes assigned to this bin (2):
- CALSI_Maker00009082
- CALSI_Maker00022255
